# Solute transport > porins > outer membrane porin (OEP23)

Organism: Acer truncatum
Source: MapMan bin assignment (PLAZA 5.0)

Genes assigned to this bin (1):
- Atru.chr3.931

Identifier: 24.4.3
Parent bin: Solute transport > porins
